Organism: Labilibaculum filiforme. Proteins placed by automatic annotation (unreviewed entries).

Sub-pathway: (S)-tetrahydrodipicolinate from L-aspartate
Step 1 of 4: aspartate kinase (EC 2.7.2.4). Genes: BZG02_18170 (A0A2N3HRW1), BZG02_18150 (A0A2N3HRW2), BZG02_14690 (A0A2N3HUZ0)
  L-aspartate + ATP = 4-phospho-L-aspartate + ADP [RHEA:23776]
Step 1 of 4: aspartate kinase (EC 2.7.2.4); homoserine dehydrogenase (EC 1.1.1.3). Genes: BZG02_09785 (A0A2N3HYD3)
  L-aspartate + ATP = 4-phospho-L-aspartate + ADP [RHEA:23776]
  L-homoserine + NAD(+) = L-aspartate 4-semialdehyde + NADH + H(+) [RHEA:15757]
  L-homoserine + NADP(+) = L-aspartate 4-semialdehyde + NADPH + H(+) [RHEA:15761]
Step 2 of 4: aspartate-semialdehyde dehydrogenase (EC 1.2.1.11). Genes: asd (BZG02_12500, A0A2N3HWT8)
  L-aspartate 4-semialdehyde + phosphate + NADP(+) = 4-phospho-L-aspartate + NADPH + H(+) [RHEA:24284]
Step 3 of 4: 4-hydroxy-tetrahydrodipicolinate synthase (EC 4.3.3.7). Genes: dapA (BZG02_15520, A0A2N3HU50), dapA (BZG02_07640, A0A2N3I0Q1)
  L-aspartate 4-semialdehyde + pyruvate = (2S,4S)-4-hydroxy-2,3,4,5-tetrahydrodipicolinate + H2O + H(+) [RHEA:34171]

Sub-pathway: DL-2,6-diaminopimelate from LL-2,6-diaminopimelate
Step 1 of 1: diaminopimelate epimerase (EC 5.1.1.7). Genes: dapF (BZG02_15145, A0A2N3HUM2)
  (2S,6S)-2,6-diaminopimelate = meso-2,6-diaminopimelate [RHEA:15393]

Sub-pathway: L-lysine from DL-2,6-diaminopimelate
Step 1 of 1: diaminopimelate decarboxylase (EC 4.1.1.20). Genes: BZG02_14685 (A0A2N3HV05)
  meso-2,6-diaminopimelate + H(+) = L-lysine + CO2 [RHEA:15101]

Pathway: L-lysine biosynthesis via DAP pathway (amino-acid biosynthesis) in Labilibaculum filiforme.
